A KEGG organism pathway
Organism: Priestia megaterium QM B1551 (Prokaryotes > Bacteria > Bacilli > Priestia)
The steps and any description are KEGG's general ones. This genome's genes are matched to them by orthology.

Reaction sequence 1:
(1) Cob(II)yrinate a,c diamide => Adenosyl cobyrinate a,c diamide. 2 ATP + 2 Cob(II)yrinate a,c diamide + [Reduced NADPH---hemoprotein reductase] <=> 2 Triphosphate + 2 Adenosyl cobyrinate a,c diamide + [Oxidized NADPH---hemoprotein reductase] (R12184, EC 2.5.1.17). Catalysed by cob(I)alamin adenosyltransferase: BMQ_2001; cob(I)alamin adenosyltransferase: btuR (BMQ_2607).
(2) Adenosyl cobyrinate a,c diamide => Adenosyl cobyrinate hexaamide. Adenosyl cobyrinate a,c diamide + 4 L-Glutamine + 4 ATP + 4 H2O <=> Adenosyl cobyrinate hexaamide + 4 L-Glutamate + 4 Orthophosphate + 4 ADP (R05225, EC 6.3.5.10). Catalysed by adenosylcobyric acid synthase: cbiP (BMQ_2935).
(3) Adenosyl cobyrinate hexaamide => Adenosyl cobinamide. ATP + Adenosyl cobyrinate hexaamide + (R)-1-Aminopropan-2-ol <=> ADP + Orthophosphate + Adenosyl cobinamide (R07302, EC 6.3.1.10). Catalysed by adenosylcobinamide-phosphate synthase: cbiB (BMQ_1995).
(4) Adenosyl cobinamide => Adenosyl cobinamide phosphate. Adenosyl cobinamide + ATP <=> Adenosyl cobinamide phosphate + ADP (R05221, EC 2.7.1.156). Catalysed by adenosylcobinamide kinase / adenosylcobinamide-phosphate guanylyltransferase: cobU (BMQ_1997), BMQ_2000. Alternatively: Adenosyl cobinamide + GTP <=> Adenosyl cobinamide phosphate + GDP (R06558, EC 2.7.1.156). Catalysed by adenosylcobinamide kinase / adenosylcobinamide-phosphate guanylyltransferase: cobU, BMQ_2000.
* Alternative to steps 3-4: Adenosyl cobyrinate hexaamide => Adenosyl cobinamide phosphate. Adenosyl cobyrinate hexaamide + D-1-Aminopropan-2-ol O-phosphate + ATP <=> Adenosyl cobinamide phosphate + ADP + Orthophosphate (R06529, EC 6.3.1.10). Catalysed by adenosylcobinamide-phosphate synthase: cbiB.
(5) Adenosyl cobinamide phosphate => Adenosine-GDP-cobinamide. Adenosyl cobinamide phosphate + GTP <=> Adenosine-GDP-cobinamide + Diphosphate (R05222, EC 2.7.7.62). Catalysed by adenosylcobinamide kinase / adenosylcobinamide-phosphate guanylyltransferase: cobU, BMQ_2000.
(6) New starting compound: Dimethylbenzimidazole => N1-(5-Phospho-alpha-D-ribosyl)-5,6-dimethylbenzimidazole. Nicotinate D-ribonucleotide + Dimethylbenzimidazole <=> Nicotinate + N1-(5-Phospho-alpha-D-ribosyl)-5,6-dimethylbenzimidazole + H+ (R04148, EC 2.4.2.21). Catalysed by nicotinate-nucleotide--dimethylbenzimidazole phosphoribosyltransferase: cobT (BMQ_3044).
(7) N1-(5-Phospho-alpha-D-ribosyl)-5,6-dimethylbenzimidazole => alpha-Ribazole. N1-(5-Phospho-alpha-D-ribosyl)-5,6-dimethylbenzimidazole + H2O <=> alpha-Ribazole + Orthophosphate (R04594, EC 3.1.3.73). Catalysed by alpha-ribazole phosphatase: cobC (BMQ_1999).
(8) Adenosine-GDP-cobinamide + alpha-Ribazole => Cobamide coenzyme. Cobamide coenzyme + GMP <=> Adenosine-GDP-cobinamide + alpha-Ribazole (R05223, EC 2.7.8.26). Catalysed by adenosylcobinamide-GDP ribazoletransferase: cobS (BMQ_1998).

Reaction sequence 2:
(1) L-Glutamyl-tRNA(Glu) => (S)-4-Amino-5-oxopentanoate. L-Glutamyl-tRNA(Glu) + NADPH + H+ <=> (S)-4-Amino-5-oxopentanoate + tRNA(Glu) + NADP+ (R04109, EC 1.2.1.70). Catalysed by glutamyl-tRNA reductase: hemA (BMQ_4686).
(2) (S)-4-Amino-5-oxopentanoate => 5-Aminolevulinate. 5-Aminolevulinate <=> (S)-4-Amino-5-oxopentanoate (R02272, EC 5.4.3.8). Catalysed by glutamate-1-semialdehyde 2,1-aminomutase: gsaB (BMQ_0410), hemL (BMQ_4681).
(3) 5-Aminolevulinate => Porphobilinogen. 2 5-Aminolevulinate <=> Porphobilinogen + 2 H2O (R00036, EC 4.2.1.24). Catalysed by porphobilinogen synthase: hemB (BMQ_4682).
(4) Porphobilinogen => Hydroxymethylbilane. 4 Porphobilinogen + H2O <=> Hydroxymethylbilane + 4 Ammonia (R00084, EC 2.5.1.61). Catalysed by hydroxymethylbilane synthase: hemC (BMQ_4684).
(5) Hydroxymethylbilane => Uroporphyrinogen III. Hydroxymethylbilane <=> Uroporphyrinogen III + H2O (R03165, EC 4.2.1.75). Catalysed by uroporphyrinogen-III synthase: hemD (BMQ_2484), hemD (BMQ_4683).
(6) Uroporphyrinogen III => Coproporphyrinogen III. Uroporphyrinogen III <=> Coproporphyrinogen III + 4 CO2 (R03197, EC 4.1.1.37). Catalysed by uroporphyrinogen decarboxylase: hemE (BMQ_0598).
(7) Coproporphyrinogen III => Coproporphyrin III. Coproporphyrinogen III + 3 Oxygen <=> Coproporphyrin III + 3 Hydrogen peroxide (R04178, EC 1.3.3.15). Catalysed by protoporphyrinogen/coproporphyrinogen III oxidase: hemG (BMQ_0600), hemG (BMQ_3976).
(8) Coproporphyrin III => Fe-coproporphyrin III. Fe-coproporphyrin III + 2 H+ <=> Coproporphyrin III + Fe2+ (R11329, EC 4.99.1.9). Catalysed by protoporphyrin/coproporphyrin ferrochelatase: hemH (BMQ_0599).
(9) Fe-coproporphyrin III => Heme. Fe-coproporphyrin III + 2 Hydrogen peroxide <=> Heme + 2 CO2 + 4 H2O (R11522, EC 1.3.98.5). Catalysed by hydrogen peroxide-dependent heme synthase: BMQ_5203.

Reaction sequence 3:
(1) L-Glutamyl-tRNA(Glu) => (S)-4-Amino-5-oxopentanoate. Reaction R04109 (hemA), as in step 1 of reaction sequence 2.
(2) (S)-4-Amino-5-oxopentanoate => 5-Aminolevulinate. Reaction R02272 (gsaB, hemL), as in step 2 of reaction sequence 2.
(3) 5-Aminolevulinate => Porphobilinogen. Reaction R00036 (hemB), as in step 3 of reaction sequence 2.
(4) Porphobilinogen => Hydroxymethylbilane. Reaction R00084 (hemC), as in step 4 of reaction sequence 2.
(5) Hydroxymethylbilane => Uroporphyrinogen III. Reaction R03165 (hemD), as in step 5 of reaction sequence 2.
(6) Uroporphyrinogen III => Precorrin 2. 2 S-Adenosyl-L-methionine + Uroporphyrinogen III <=> 2 S-Adenosyl-L-homocysteine + Precorrin 2 (R03194, EC 2.1.1.107). Catalysed by uroporphyrin-III C-methyltransferase: nasF (BMQ_1155), cysG (BMQ_2609), sirA (BMQ_4928).
(7) Precorrin 2 => Sirohydrochlorin. Precorrin 2 + NAD+ <=> Sirohydrochlorin + NADH + H+ (R03947, EC 1.3.1.76). Catalysed by precorrin-2 dehydrogenase: sirC (BMQ_4926).
(8) Sirohydrochlorin => Siroheme. Siroheme + 2 H+ <=> Fe2+ + Sirohydrochlorin (R02864, EC 4.99.1.4). Catalysed by sirohydrochlorin ferrochelatase: sirB (BMQ_4927).

Reaction sequence 4:
(1) Uroporphyrinogen III => Precorrin 2. Reaction R03194 (nasF, cysG, sirA), as in step 6 of reaction sequence 3.
(2) Precorrin 2 => Sirohydrochlorin. Reaction R03947 (sirC), as in step 7 of reaction sequence 3.
(3) Sirohydrochlorin => Cobalt-sirohydrochlorin. Sirohydrochlorin + Cobalt ion <=> Cobalt-sirohydrochlorin + 2 H+ (R05807, EC 4.99.1.3). Catalysed by sirohydrochlorin cobaltochelatase: cbiX (BMQ_2618).
(4) Cobalt-sirohydrochlorin => Cobalt-factor III. Cobalt-sirohydrochlorin + S-Adenosyl-L-methionine <=> Cobalt-factor III + S-Adenosyl-L-homocysteine (R05808, EC 2.1.1.151). Catalysed by precorrin-2/cobalt-factor-2 C20-methyltransferase: cbiL (BMQ_2613).
(5) Cobalt-factor III => Cobalt-precorrin 4. S-Adenosyl-L-methionine + Cobalt-factor III + Reduced acceptor <=> S-Adenosyl-L-homocysteine + Cobalt-precorrin 4 + Acceptor (R11580, EC 2.1.1.272). Catalysed by cobalt-factor III methyltransferase: cbiH (BMQ_2619).
(6) Cobalt-precorrin 4 => Cobalt-precorrin 5A. Cobalt-precorrin 4 + S-Adenosyl-L-methionine <=> Cobalt-precorrin 5A + S-Adenosyl-L-homocysteine (R05810, EC 2.1.1.271). Catalysed by precorrin-4/cobalt-precorrin-4 C11-methyltransferase: cbiF (BMQ_2612).
(7) Cobalt-precorrin 5A => Cobalt-precorrin 5B. Cobalt-precorrin 5A + H2O <=> Cobalt-precorrin 5B + Acetaldehyde (R07772, EC 3.7.1.12). Catalysed by cobalt-precorrin 5A hydrolase: cbiG (BMQ_2611).
(8) Cobalt-precorrin 5B => Cobalt-precorrin 6. Cobalt-precorrin 5B + S-Adenosyl-L-methionine <=> Cobalt-precorrin 6 + S-Adenosyl-L-homocysteine (R07773, EC 2.1.1.195). Catalysed by cobalt-precorrin-5B (C1)-methyltransferase: cbiD (BMQ_2615).
(9) Cobalt-precorrin 6 => Cobalt-dihydro-precorrin 6. Cobalt-precorrin 6 + NADH + H+ <=> Cobalt-dihydro-precorrin 6 + NAD+ (R05812, EC 1.3.1.106). Catalysed by precorrin-6A/cobalt-precorrin-6A reductase: cbiJ (BMQ_2617).
(10) Cobalt-dihydro-precorrin 6 => Cobalt-precorrin 7. Cobalt-dihydro-precorrin 6 + S-Adenosyl-L-methionine <=> Cobalt-precorrin 7 + S-Adenosyl-L-homocysteine + CO2 (R07774, EC 2.1.1.196). Catalysed by precorrin-6B C5,15-methyltransferase / cobalt-precorrin-6B C5,C15-methyltransferase: cbiET (BMQ_2614).
(11) Cobalt-precorrin 7 => Cobalt-precorrin 8. Cobalt-precorrin 7 + S-Adenosyl-L-methionine <=> Cobalt-precorrin 8 + S-Adenosyl-L-homocysteine (R07775, EC 2.1.1.289). Catalysed by precorrin-6B C5,15-methyltransferase / cobalt-precorrin-6B C5,C15-methyltransferase: cbiET.
(12) Cobalt-precorrin 8 <=> Cobyrinate (R05814, EC 5.4.99.60). Catalysed by precorrin-8X/cobalt-precorrin-8 methylmutase: cbiC (BMQ_2616).
(13) Cobyrinate => Cob(II)yrinate a,c diamide. Cobyrinate + 2 L-Glutamine + 2 ATP + 2 H2O <=> Cob(II)yrinate a,c diamide + 2 L-Glutamate + 2 ADP + 2 Orthophosphate (R05815, EC 6.3.5.11). Catalysed by cobyrinic acid a,c-diamide synthase: cbiA (BMQ_2610).

Reaction sequence 5 (genes listed for only part of it):
(1) L-Glutamate => L-Glutamyl-tRNA(Glu). Reaction R05578. No gene is listed for this step.
(2) L-Glutamyl-tRNA(Glu) => (S)-4-Amino-5-oxopentanoate. Reaction R04109 (hemA), as in step 1 of reaction sequence 2.
(3) (S)-4-Amino-5-oxopentanoate => 5-Aminolevulinate. Reaction R02272 (gsaB, hemL), as in step 2 of reaction sequence 2.
(4) 5-Aminolevulinate => Porphobilinogen. Reaction R00036 (hemB), as in step 3 of reaction sequence 2.
(5) Porphobilinogen => Hydroxymethylbilane. Reaction R00084 (hemC), as in step 4 of reaction sequence 2.
(6) Hydroxymethylbilane => Uroporphyrinogen III. Reaction R03165 (hemD), as in step 5 of reaction sequence 2.
(7) Uroporphyrinogen III => Coproporphyrinogen III. Reaction R03197 (hemE), as in step 6 of reaction sequence 2.
(8) Coproporphyrinogen III => Protoporphyrinogen IX. Coproporphyrinogen III + 2 S-Adenosyl-L-methionine <=> Protoporphyrinogen IX + 2 CO2 + 2 L-Methionine + 2 5'-Deoxyadenosine (R06895, EC 1.3.98.3). Catalysed by oxygen-independent coproporphyrinogen III oxidase: BMQ_0570, hemN (BMQ_4568).
(9) Protoporphyrinogen IX => Protoporphyrin. Protoporphyrinogen IX + 3 Oxygen <=> Protoporphyrin + 3 Hydrogen peroxide (R03222, EC 1.3.3.4). Catalysed by protoporphyrinogen/coproporphyrinogen III oxidase: hemG.
(10) Protoporphyrin => Heme. Protoporphyrin + Fe2+ <=> Heme + 2 H+ (R00310, EC 4.98.1.1). Catalysed by protoporphyrin/coproporphyrin ferrochelatase: hemH.

Reaction sequence 6 (genes listed for only part of it):
(1) Uroporphyrinogen III => Precorrin 2. Reaction R03194 (nasF, cysG, sirA), as in step 6 of reaction sequence 3.
(2) Precorrin 2 => Precorrin 3A. S-Adenosyl-L-methionine + Precorrin 2 <=> S-Adenosyl-L-homocysteine + Precorrin 3A + H+ (R03948, EC 2.1.1.130). Catalysed by precorrin-2/cobalt-factor-2 C20-methyltransferase: cbiL.
(3) Precorrin 3A => Precorrin 3B. Reaction R05217. No gene is listed for this step.
(4) Precorrin 3B => Precorrin 4. Reaction R05180. No gene is listed for this step.
(5) Precorrin 4 => Precorrin 5. S-Adenosyl-L-methionine + Precorrin 4 <=> S-Adenosyl-L-homocysteine + Precorrin 5 (R05181, EC 2.1.1.133). Catalysed by precorrin-4/cobalt-precorrin-4 C11-methyltransferase: cbiF.
(6) Precorrin 5 => Precorrin 6X. Reaction R05219. No gene is listed for this step.
(7) Precorrin 6X => Precorrin 6Y. Precorrin 6Y + NADP+ <=> Precorrin 6X + NADPH + H+ (R05150, EC 1.3.1.54). Catalysed by precorrin-6A/cobalt-precorrin-6A reductase: cbiJ.
(8) Precorrin 6Y => Precorrin 8X. 2 S-Adenosyl-L-methionine + Precorrin 6Y <=> 2 S-Adenosyl-L-homocysteine + Precorrin 8X + CO2 (R05149, EC 2.1.1.132). Catalysed by precorrin-6B C5,15-methyltransferase / cobalt-precorrin-6B C5,C15-methyltransferase: cbiET.
(9) Precorrin 8X <=> Hydrogenobyrinate (R05177, EC 5.4.99.61). Catalysed by precorrin-8X/cobalt-precorrin-8 methylmutase: cbiC.
(10) Hydrogenobyrinate => Hydrogenobyrinate a,c diamide. Hydrogenobyrinate + 2 L-Glutamine + 2 ATP + 2 H2O <=> Hydrogenobyrinate a,c diamide + 2 Orthophosphate + 2 L-Glutamate + 2 ADP (R05224, EC 6.3.5.9). Catalysed by cobyrinic acid a,c-diamide synthase: cbiA.
(11) Hydrogenobyrinate a,c diamide => Cob(II)yrinate a,c diamide. Reaction R05227. No gene is listed for this step.

Further reactions:
* Cob(I)yrinate a,c diamide => Adenosyl cobyrinate a,c diamide. Cob(I)yrinate a,c diamide + ATP <=> Adenosyl cobyrinate a,c diamide + Triphosphate (R05220, EC 2.5.1.17). Catalysed by cob(I)alamin adenosyltransferase: BMQ_2001; cob(I)alamin adenosyltransferase: btuR.
* Uroporphyrinogen I => Coproporphyrinogen I. Uroporphyrinogen I <=> Coproporphyrinogen I + 4 CO2 (R04972, EC 4.1.1.37). Catalysed by uroporphyrinogen decarboxylase: hemE.
* Fe2+ => Fe3+. Oxygen + 4 Fe2+ + 4 H+ <=> 4 Fe3+ + 2 H2O (R00078, EC 1.16.3.1). Catalysed by bacterioferritin: BMQ_1556.
* Heme => Heme O. Heme + H2O + trans,trans-Farnesyl diphosphate <=> Heme O + Diphosphate (R07411, EC 2.5.1.141). Catalysed by heme o synthase: ctaB (BMQ_1371), cyoE (BMQ_2085).
* Heme O => Heme A. Heme O + H2O + 2 Acceptor <=> Heme A + 2 Reduced acceptor (R07412, EC 1.17.99.9). Catalysed by heme a synthase: ctaA (BMQ_1370), BMQ_1874.
* Adenosyl cobinamide => Adenosyl cobyrinate hexaamide. Adenosyl cobyrinate hexaamide + (R)-1-Aminopropan-2-ol <=> Adenosyl cobinamide + H2O (R05226, EC 3.5.1.90). Catalysed by adenosylcobinamide hydrolase: BMQ_1994.
* Cob(I)alamin => Cobamide coenzyme. ATP + Cob(I)alamin <=> Triphosphate + Cobamide coenzyme (R01492, EC 2.5.1.17). Catalysed by cob(I)alamin adenosyltransferase: BMQ_2001; cob(I)alamin adenosyltransferase: btuR.
* L-Threonine O-3-phosphate => D-1-Aminopropan-2-ol O-phosphate. L-Threonine O-3-phosphate <=> D-1-Aminopropan-2-ol O-phosphate + CO2 (R06530, EC 4.1.1.81). Catalysed by threonine-phosphate decarboxylase: cobD (BMQ_1996).
* Cobinamide => Adenosyl cobinamide. ATP + Cobinamide <=> Triphosphate + Adenosyl cobinamide (R07268, EC 2.5.1.17). Catalysed by cob(I)alamin adenosyltransferase: BMQ_2001; cob(I)alamin adenosyltransferase: btuR.

Compounds on the reference map, across all species:
L-Glutamate; Heme; Glycine; L-Threonine; Cobamide coenzyme; 5-Aminolevulinate; Bilirubin; Biliverdin; Cytochrome c; Cob(II)alamin; Siroheme; Cob(I)alamin; Porphobilinogen; Aquacob(III)alamin; Hydroxymethylbilane; Uroporphyrinogen III; Protoporphyrinogen IX; Hemoglobin; Chlorophyllide; Protoporphyrin; Precorrin 2; Uroporphyrin III; 4,5-Dioxopentanoate; Cyanocobalamin; Protochlorophyllide; L-Glutamyl-tRNA(Glu); Transferrin[Fe(II)]2; Dimethylbenzimidazole; Transferrin[Fe(III)]2; (R)-1-Aminopropan-2-ol; Coproporphyrinogen III; Aminoimidazole ribotide; Magnesium protoporphyrin; (S)-4-Amino-5-oxopentanoate; D-1-Aminopropan-2-ol O-phosphate; Magnesium protoporphyrin monomethyl ester; N1-(5-Phospho-alpha-D-ribosyl)-5,6-dimethylbenzimidazole; Chlorophyll a; Chlorophyll b; Uroporphyrinogen I; Uroporphyrin I; Coproporphyrinogen I; Coproporphyrin I; Coproporphyrin III; Precorrin 3A; Cobyrinate; Cobinamide; alpha-Ribazole; Coenzyme F430; Sirohydrochlorin; Apoferritin; Apotransferrin; Oxyhemoglobin; Myoglobin; Cytochrome a; Catalase; Peroxidase; (3Z)-Phycocyanobilin; Bilirubin beta-diglucuronide; L-Urobilinogen; I-Urobilinogen; D-Urobilinogen; L-Urobilin; Urobilin; D-Urobilin; Pheophytin a; Bacteriopheophytin; (3Z)-Phycoerythrobilin; (3Z)-Phytochromobilin; Precorrin 6Y; Precorrin 6X; Hydrogenobyrinate; Precorrin 3B; Precorrin 4; Precorrin 8X; Precorrin 5; Hydrogenobyrinate a,c diamide; Cob(II)yrinate a,c diamide; Cob(I)yrinate a,c diamide; Adenosyl cobyrinate a,c diamide; Adenosyl cobyrinate hexaamide; Adenosyl cobinamide; Adenosyl cobinamide phosphate; Adenosine-GDP-cobinamide; Bacteriochlorophyll a; Bacteriochlorophyll b; Cobalt-sirohydrochlorin; Cobalt-precorrin 4; Cobalt-precorrin 6; Cobalt-dihydro-precorrin 6; Cobalt-precorrin 8; 15,16-Dihydrobiliverdin; 13(1)-Hydroxy-magnesium-protoporphyrin IX 13-monomethyl ester; 13(1)-Oxo-magnesium-protoporphyrin IX 13-monomethyl ester; Divinylprotochlorophyllide; Divinyl chlorophyllide a; Divinylchlorophyll a; Zn-Bacteriochlorophyll a; L-Threonine O-3-phosphate; Fe2+; Fe3+; Heme A; Heme O; Cobalt-precorrin 5A; Cobalt-precorrin 5B; Cobalt-precorrin 7; 7(1)-Hydroxychlorophyllide a; Chlorophyllide b; Cobalt-factor III; Pheophorbide a; Red chlorophyll catabolite; Pyropheophorbide a; Primary fluorescent chlorophyll catabolite; 7(1)-Hydroxychlorophyll a; 3-Vinylbacteriochlorophyllide a; 3-Hydroxyethylbacteriochlorophyllide a; 3-Hydroxyethylchlorophyllide a; Bacteriochlorophyllide a; Bacteriochlorophyllide b; 8-Ethyl-12-methyl-3-vinylbacteriochlorophyllide d; Bacteriochlorophyllide d; Bacteriochlorophyllide c; Bacteriochlorophyll d; Bacteriochlorophyll c; Ferritin; 5-Oxo-delta-bilirubin; Geranylgeranyl bacteriochlorophyllide a; Fe-coproporphyrin III; 8,12-Diethyl-3-vinylbacteriochlorophyllide d; 12-Ethyl-8-propyl-3-vinylbacteriochlorophyllide d; 12-Ethyl-8-isobutyl-3-vinylbacteriochlorophyllide d; 8-Ethyl-12-methylbacteriochlorophyllide d; 8,12-Diethylbacteriochlorophyllide d; 12-Ethyl-8-propylbacteriochlorophyllide d; 12-Ethyl-8-isobutylbacteriochlorophyllide d; Geranylgeranyl bacteriochlorophyllide b; Nickel-sirohydrochlorin; Nickel-sirohydrochlorin a,c-diamide; 15,17(3)-Seco-F430-17(3)-acid; Bacteriochlorophyllide e; Biliverdin-IX-delta; Biliverdin-IX-beta; 5-Hydroxybenzimidazole; 12,18-Didecarboxysiroheme; Dihydro-heme d1; Heme d1; 5-Methoxybenzimidazole; 5-Methoxy-6-methylbenzimidazole

This pathway is Porphyrin metabolism - Priestia megaterium QM B1551.
KEGG pathway bmq00860
Class: Metabolism > Metabolism of cofactors and vitamins

Porphyrins are a group of chemical compounds with the backbone ring structure consisting of four linked pyrrole units. Metal complexes of porphyrins, as well as those of corrinoids with the one-carbon shorter ring structure, play important biological roles. They include iron-containing heme, magnesium-containing chlorophyll, nickel-containing coenzyme F430 and cobalt-containing cobamide (such as vitamin B12 coenzyme) as shown in this map.

Modules complete in this genome:
* Cobalamin biosynthesis, cobyrinate a,c-diamide => cobalamin (M00122)
* Siroheme biosynthesis, glutamyl-tRNA => siroheme (M00846)
* Heme biosynthesis, bacteria, glutamyl-tRNA => coproporphyrin III => heme (M00926)

Related pathways:
* Purine metabolism; Alanine, aspartate and glutamate metabolism; Glycine, serine and threonine metabolism; Riboflavin metabolism
